Putative Transporters in Paraburkholderia megapolitana LMG 23650
Subsystem of EMBL GEMs Paraburkholderia megapolitana LMG 23650, a genome-scale metabolic model of Paraburkholderia megapolitana LMG 23650. It holds 7 reactions and 5 genes.
The model file names no subsystems; reactions are grouped by the subsystem or pathway that their identifiers have in BiGG, VMH, KEGG or MetaCyc, so a group may be only a fragment of its pathway.

1. Cyanate transport via proton symport
   Cyanate [extracellular space] + H+ [extracellular space] → Cyanate [cytosol] + H+ [cytosol]

2. D-galactarte transport via proton symport, reversible
   D-Galactarate [extracellular space] + H+ [extracellular space] ⇌ D-Galactarate [cytosol] + H+ [cytosol]
   Genes: WP_091007461.1

3. D-glucarate transport via proton symport, reversible
   D-Glucarate [extracellular space] + H+ [extracellular space] ⇌ D-Glucarate [cytosol] + H+ [cytosol]
   Genes: WP_091007461.1 or WP_091019977.1

4. 4-aminobutyrate/glutamate antiport
   4-Aminobutanoate [cytosol] + L-Glutamate [extracellular space] ⇌ L-Glutamate [cytosol] + 4-Aminobutanoate [extracellular space]
   Genes: WP_091015208.1

5. 3-hydroxycinnamic acid transport via proton symport, reversible
   3-hydroxycinnamic acid [extracellular space] + H+ [extracellular space] ⇌ 3-hydroxycinnamic acid [cytosol] + H+ [cytosol]
   Genes: WP_091017795.1

6. 3-(3-hydroxyphenyl)propionate transport via proton symport, reversible
   3-(3-hydroxy-phenyl)propionate [extracellular space] + H+ [extracellular space] ⇌ 3-(3-hydroxy-phenyl)propionate [cytosol] + H+ [cytosol]
   Genes: WP_091017795.1

7. 3-phenylpropionate transport via proton symport, reversible
   H+ [extracellular space] + Phenylpropanoate [extracellular space] ⇌ H+ [cytosol] + Phenylpropanoate [cytosol]
   Genes: WP_091007110.1